Organism: Sulfurospirillum halorespirans DSM 13726. Proteins placed by automatic annotation (unreviewed entries).

Sub-pathway: L-leucine from 3-methyl-2-oxobutanoate
Step 1 of 4: 2-isopropylmalate synthase (EC 2.3.3.13). Genes: leuA (SHALO_2201, A0A1D7TLU8)
  3-methyl-2-oxobutanoate + acetyl-CoA + H2O = (2S)-2-isopropylmalate + CoA + H(+) [RHEA:21524]
Step 2 of 4: 3-isopropylmalate dehydratase (EC 4.2.1.33). Genes: leuD (SHALO_0018, A0A1D7TFP5), leuC (SHALO_0017, A0A1D7TFW2), leuD (SHALO_1904, A0A1D7TKZ9), leuC (SHALO_2960, A0A1D7TP12)
  (2R,3S)-3-isopropylmalate = (2S)-2-isopropylmalate [RHEA:32287]
Step 3 of 4: 3-isopropylmalate dehydrogenase (EC 1.1.1.85). Genes: leuB (SHALO_1903, A0A1D7TL74)
  (2R,3S)-3-isopropylmalate + NAD(+) = 4-methyl-2-oxopentanoate + CO2 + NADH [RHEA:32271]
Step 4 of 4: branched-chain-amino-acid transaminase (EC 2.6.1.42). Genes: ilvE (SHALO_0225, A0A1D7TG75)
  L-isoleucine + 2-oxoglutarate = (S)-3-methyl-2-oxopentanoate + L-glutamate [RHEA:24801]
  L-valine + 2-oxoglutarate = 3-methyl-2-oxobutanoate + L-glutamate [RHEA:24813]
  L-leucine + 2-oxoglutarate = 4-methyl-2-oxopentanoate + L-glutamate [RHEA:18321]

Pathway: L-leucine biosynthesis (amino-acid biosynthesis) in Sulfurospirillum halorespirans DSM 13726.
